Muscle contraction

Organism: Mus musculus
Source: Reactome R-MMU-397014

Inferred computationally, by protein orthology, from the curated human pathway; names of forms and residue numbers follow that pathway's proteins.

Contains the pathways:
- Striated Muscle Contraction
- Cardiac conduction
- Smooth Muscle Contraction

Members (sub-pathways included) (153): Abcc9, Actn2, Actn3, Ahcyl1, Akap9, Asph, Atp1a1, Atp1a2, Atp1a3, Atp1a4, Atp1b1, Atp1b2, Atp1b3, Atp2a1, Atp2a2, Atp2a3, Atp2b1, Atp2b2, Atp2b3, Atp2b4, Cacna1c, Cacna2d2, Cacnb1, Cacnb2, Cacng4, Cacng6, Cacng7, Cacng8, Cald1, Calm1, Camk2a, Camk2b, Camk2d, Camk2g, Ces1d, Corin, Des, Dmd, Dmpk, Fkbp1b, Fxyd1, Fxyd2, Fxyd3, Fxyd4, Fxyd6, Fxyd7, Gucy1a1, Gucy1a2, Gucy1b1, Gucy1b2, Itga1, Itgb5, Itpr1, Itpr2, Itpr3, Kcna5, Kcnd1, Kcnd2, Kcnd3, Kcne2, Kcne3, Kcne4, Kcne5, Kcnh2, Kcnip1, Kcnip2, Kcnip3, Kcnip4, Kcnj11, Kcnj12, Kcnj14, Kcnj2, Kcnj4, Kcnk1, Kcnk10, Kcnk12, Kcnk13, Kcnk15, Kcnk16, Kcnk18, Kcnk2, Kcnk3, Kcnk4, Kcnk5, Kcnk6, Kcnk7, Kcnk9, Kcnq1, Lmod1, Mme, Mybpc1, Mybpc2, Mybpc3, Myh11, Myh3, Myh6, Myh8, Myl1, Myl10, Myl12b, Myl2, Myl3, Myl4, Myl6, Myl6b, Myl7, Myl9, Mylk, Mylpf, Neb, Nos1, Nppa, Nppc, Npr1, Npr2, Pak1, Pak2, Pde5a, Pln, Prkaca, Pxn, Ryr1, Ryr2, Ryr3, Slc8a1, Slc8a2, Slc8a3, Sorbs1, Sorbs3, Sri, Stim1, Tcap, Tln1, Tmod1, Tmod2, Tmod3, Tmod4, Tnnc1, Tnnc2, Tnni1, Tnni2, Tnni3, Tnnt1, Tnnt2, Tnnt3, Tpm1, Tpm2, Tpm3, Tpm4, Trdn, Trpc1, Vcl, Vim